# Cell cycle organisation > cell cycle control > cyclin-dependent regulation > cyclin-dependent protein kinase inhibitor activities > inhibitor (KRP/ICK)

Organism: Cenchrus purpureus
Source: MapMan bin assignment (PLAZA 5.0)

Genes assigned to this bin (10):
GWHGAORA007899 GWHGAORA018275 GWHGAORA025380 GWHGAORA026159 GWHGAORA043375 GWHGAORA047873 GWHGAORA052278 GWHGAORA053126 GWHGAORA054339 GWHGAORA060835

Identifier: 13.1.1.3.1
Parent bin: Cell cycle organisation > cell cycle control > cyclin-dependent regulation > cyclin-dependent protein kinase inhibitor activities
